CTP biosynthesis via de novo pathway in Martelella mediterranea

Class: Pyrimidine metabolism. Proteins placed by automatic annotation (unreviewed entries).

Sub-pathway: UDP from UMP (UMPK route)
Step 1 of 1: UMP kinase (EC 2.7.4.22). Genes: pyrH (EDC90_1009102, A0A4R3NTW9)
  UMP + ATP = UDP + ADP [RHEA:24400]

Sub-pathway: CTP from UDP
Step 2 of 2: CTP synthase (glutamine hydrolyzing) (EC 6.3.4.2). Genes: pyrG (EDC90_100840, A0A4R3NZ78)
  UTP + L-glutamine + ATP + H2O = CTP + L-glutamate + ADP + phosphate + 2 H(+) [RHEA:26426]
  UTP + NH4(+) + ATP = CTP + ADP + phosphate + 2 H(+) [RHEA:16597]
  L-glutamine + H2O = L-glutamate + NH4(+) [RHEA:15889]
